Organism: Brassica rapa
Source: MapMan bin assignment (PLAZA 5.0)

Genes assigned to this bin (6):
BraA02t06798Z, BraA02t08419Z, BraA07t29074Z, BraA07t31158Z, BraA08t34685Z, BraA09t39500Z

MapMan bin: Protein biosynthesis > translation elongation > eEF5 poly-P/G elongation factor activity > poly-P/G elongation factor (eEF5/eIF5A)
Identifier: 17.5.3.1
Parent bin: Protein biosynthesis > translation elongation > eEF5 poly-P/G elongation factor activity
